753.27 (emmamglass/PATHGENN): Toluene degradation
Organism: Pasteurella canis
3 reactions and 2 genes.
The model file names no subsystems; reactions are grouped by the subsystem or pathway that their identifiers have in BiGG, VMH, KEGG or MetaCyc, so a group may be only a fragment of its pathway.
The model names genes by KEGG entries, such as aql:BXU06_12775. These are probably homologs, not this organism's own genes.

reaction | equation | compartment | EC | gene rule | PMID
Toluene,NADPH:oxogen oxidoreductase (2-hydroxylating) | Toluol + NADPH + O2 + H+ => o-Cresol + H2O + NADP | cytosol | 1.14.13.7 | aql:BXU06_12775 or ajo:RZ95_18640 | -
o-Cresol,NADPH:oxogen oxidoreductase (2-hydroxylating) | NADPH + O2 + H+ + o-Cresol => 3-Methylcatechol + H2O + NADP | cytosol | 1.14.13.7 | aql:BXU06_12775 or ajo:RZ95_18640 | -
4-Hydroxybenzaldehyde:NADP+ oxidoreductase | p-Hydroxybenzaldehyde + H2O + NADP => NADPH + 2 H+ + 4-Hydroxybenzoate | cytosol | 1.2.1.7 | - | -

Genes: aql:BXU06_12775, ajo:RZ95_18640